Polypeptide chain elongation in Thauera aromatica K172

Class: Protein biosynthesis. Proteins placed by automatic annotation (unreviewed entries).

Other members. Genes: efp (Tharo_0049, A0A2R4BI61)
